# Nucleotide metabolism > pyrimidines > ribonucleotide anabolism > aspartate transcarbamoylase

Organism: Chondrus crispus
Source: MapMan bin assignment (Mercator4 X4, Ensembl Plants 39)

Genes assigned to this bin (1):
- CHC_T00010056001 (Glutamine-dependent carbamoyl-phosphate synthase, Aspartate carbamoyltransferase, Dihydroorotase)

Identifier: 6.2.1.2
Parent bin: Nucleotide metabolism > pyrimidines > ribonucleotide anabolism
